MapMan bin: Protein modification > phosphorylation > CMGC protein kinase superfamily > CK-II protein kinase heterodimer > regulatory subunit beta
Species: Tripterygium wilfordii
Database: MapMan bin assignment (PLAZA 5.0)
Identifier: 18.4.3.9.2
Parent bin: Protein modification > phosphorylation > CMGC protein kinase superfamily > CK-II protein kinase heterodimer

Genes assigned to this bin (4):
- TWI14G0015
- TWI14G0256
- TWI14G0419
- TWI59G1263
